EMBL GEMs Kaistia granuli DSM 23481 Ko04: Murein Recycling
Organism: Kaistia granuli DSM 23481 Ko04
31 reactions and 23 genes.
The model file names no subsystems; reactions are grouped by the subsystem or pathway that their identifiers have in BiGG, VMH, KEGG or MetaCyc, so a group may be only a fragment of its pathway.

1. Murein D,D-endopeptidase (murein3px4p) (periplasm)
   H2O + Two disacharide linked murein units, tripeptide crosslinked tetrapeptide (A2pm->D-ala) (middle of chain) => Two linked disacharide tetrapeptide and tripeptide murein units (uncrosslinked, middle of chain)  (periplasm)
   Genes: WP_018181892.1

2. Murein lytic transglycosylase (murein4p3p) (periplasm)
   Two linked disacharide tetrapeptide and tripeptide murein units (uncrosslinked, middle of chain) => N-Acetyl-D-glucosamine(anhydrous)N-Acetylmuramyl-tripeptide + N-Acetyl-D-glucosamine(anhydrous)N-Acetylmuramyl-tetrapeptide  (periplasm)
   Genes: WP_018181417.1 or WP_018182035.1 or WP_018182212.1 or WP_018183659.1 or WP_018184444.1

3. N-Acetyl-D-glucosamine(anhydrous)N-Acetylmuramyl-tripeptide amidase (periplasm)
   N-Acetyl-D-glucosamine(anhydrous)N-Acetylmuramyl-tripeptide + H2O => L-alanine-D-glutamate-meso-2,6-diaminoheptanedioate + N-Acetyl-D-glucosamine(anhydrous)N-Acetylmuramic acid  (periplasm)
   Genes: WP_018184368.1

4. Tripeptide (LalaDgluMdap) transport via ABC system (periplasm)
   ATP [cytosol] + H2O [cytosol] + L-alanine-D-glutamate-meso-2,6-diaminoheptanedioate [periplasm] => L-alanine-D-glutamate-meso-2,6-diaminoheptanedioate [cytosol] + ADP [cytosol] + H+ [cytosol] + Phosphate [cytosol]
   Genes: WP_018183203.1 and WP_018183204.1 and WP_018184797.1 and WP_018184798.1 and WP_083931229.1

5. L-alanyl-gamma-D-glutamyl-meso-diaminopimelate hydrolase
   L-alanine-D-glutamate-meso-2,6-diaminoheptanedioate + H2O => Meso-2,6-Diaminoheptanedioate + L-alanine-D-glutamate  (cytosol)

6. L-alanyl-gamma-glutamate epimerase, EC 5.1.1.20
   L-alanine-D-glutamate <=> L-alanine-L-glutamate  (cytosol)
   Genes: WP_018184431.1

7. L-alanyl-gamma-L-glutamate peptidase, EC 3.4.13.18
   L-alanine-L-glutamate + H2O => L-Alanine + L-Glutamate  (cytosol)

8. UDP-N-acetylmuramate:L-alanyl-gamma-D-glutamyl-meso-diaminopimelate ligase
   L-alanine-D-glutamate-meso-2,6-diaminoheptanedioate + ATP + UDP-N-acetylmuramate => ADP + H+ + Phosphate + UDP-N-acetylmuramoyl-L-alanyl-D-gamma-glutamyl-meso-2,6-diaminopimelate  (cytosol)

9. GlcNAc-anhMurNAc transport in via proton symport (periplasm)
   N-Acetyl-D-glucosamine(anhydrous)N-Acetylmuramic acid [periplasm] + H+ [periplasm] => N-Acetyl-D-glucosamine(anhydrous)N-Acetylmuramic acid [cytosol] + H+ [cytosol]

10. N-Acetyl-D-glucosamine(anhydrous)N-Acetylmuramyl beta -1,4-N-acetylglucosaminidase
   N-Acetyl-D-glucosamine(anhydrous)N-Acetylmuramic acid + H2O => N-Acetyl-D-glucosamine + 1,6-anhydrous-N-Acetylmuramate  (cytosol)
   Genes: WP_018184470.1

11. N-acetylglucosamine kinase, EC 2.7.1.59
   N-Acetyl-D-glucosamine + ATP => N-Acetyl-D-glucosamine 6-phosphate + ADP + H+  (cytosol)
   Genes: WP_018183572.1

12. 1,6-anhydrous-N-Acetylmuramate kinase
   1,6-anhydrous-N-Acetylmuramate + ATP + H2O => N-acetylmuramate 6-phosphate + ADP + H+  (cytosol)
   Genes: WP_026304545.1

13. N-Acetyl-D-glucosamine(anhydrous)N-Acetylmuramyl-tetrapeptide amidase (periplasm)
   N-Acetyl-D-glucosamine(anhydrous)N-Acetylmuramyl-tetrapeptide + H2O => L-alanine-D-glutamate-meso-2,6-diaminoheptanedioate-D-alanine + N-Acetyl-D-glucosamine(anhydrous)N-Acetylmuramic acid  (periplasm)
   Genes: WP_018184368.1

14. Tetrapeptide (LalaDgluMdapDala) transport via ABC system (periplasm)
   ATP [cytosol] + H2O [cytosol] + L-alanine-D-glutamate-meso-2,6-diaminoheptanedioate-D-alanine [periplasm] => L-alanine-D-glutamate-meso-2,6-diaminoheptanedioate-D-alanine [cytosol] + ADP [cytosol] + H+ [cytosol] + Phosphate [cytosol]
   Genes: WP_018183203.1 and WP_018183204.1 and WP_018184797.1 and WP_018184798.1 and WP_083931229.1

15. Tetrapeptide L,D-carboxypeptidase
   L-alanine-D-glutamate-meso-2,6-diaminoheptanedioate-D-alanine + H2O => L-alanine-D-glutamate-meso-2,6-diaminoheptanedioate + D-Alanine  (cytosol)

16. GlcNAc-anhMurNAc tetrapeptide transport in via proton symport (periplasm)
   N-Acetyl-D-glucosamine(anhydrous)N-Acetylmuramyl-tetrapeptide [periplasm] + H+ [periplasm] => N-Acetyl-D-glucosamine(anhydrous)N-Acetylmuramyl-tetrapeptide [cytosol] + H+ [cytosol]

17. N-Acetyl-D-glucosamine(anhydrous)N-Acetylmuramyl-tetrapeptide amidase
   N-Acetyl-D-glucosamine(anhydrous)N-Acetylmuramyl-tetrapeptide + H2O => L-alanine-D-glutamate-meso-2,6-diaminoheptanedioate-D-alanine + N-Acetyl-D-glucosamine(anhydrous)N-Acetylmuramic acid  (cytosol)
   Genes: WP_040878862.1

18. N-Acetyl-D-glucosamine(anhydrous)N-Acetylmuramyl-tetrapeptide L,D-carboxypeptidase
   N-Acetyl-D-glucosamine(anhydrous)N-Acetylmuramyl-tetrapeptide + H2O => D-Alanine + N-Acetyl-D-glucosamine(anhydrous)N-Acetylmuramyl-tripeptide  (cytosol)

19. N-Acetyl-D-glucosamine(anhydrous)N-Acetylmuramyl-tripeptide amidase
   N-Acetyl-D-glucosamine(anhydrous)N-Acetylmuramyl-tripeptide + H2O => L-alanine-D-glutamate-meso-2,6-diaminoheptanedioate + N-Acetyl-D-glucosamine(anhydrous)N-Acetylmuramic acid  (cytosol)
   Genes: WP_040878862.1

20. N-Acetyl-D-glucosamine(anhydrous)N-Acetylmuramyl-tripeptide beta -1,4-N-acetylglucosaminidase
   N-Acetyl-D-glucosamine(anhydrous)N-Acetylmuramyl-tripeptide + H2O => N-Acetyl-D-glucosamine + 1,6-anhydrous-N-Acetylmuramyl-tripeptide  (cytosol)
   Genes: WP_018184470.1

21. Anhydrous-N-Acetylmuramyl-tripeptide amidase
   1,6-anhydrous-N-Acetylmuramyl-tripeptide + H2O => L-alanine-D-glutamate-meso-2,6-diaminoheptanedioate + 1,6-anhydrous-N-Acetylmuramate  (cytosol)
   Genes: WP_040878862.1

22. N-Acetyl-D-glucosamine(anhydrous)N-Acetylmuramyl-tetrapeptide beta -1,4-N-acetylglucosaminidase
   N-Acetyl-D-glucosamine(anhydrous)N-Acetylmuramyl-tetrapeptide + H2O => N-Acetyl-D-glucosamine + 1,6-anhydrous-N-Acetylmuramyl-tetrapeptide  (cytosol)
   Genes: WP_018184470.1

23. Anhydrous-N-Acetylmuramyl-tetrapeptide amidase
   1,6-anhydrous-N-Acetylmuramyl-tetrapeptide + H2O => L-alanine-D-glutamate-meso-2,6-diaminoheptanedioate-D-alanine + 1,6-anhydrous-N-Acetylmuramate  (cytosol)
   Genes: WP_040878862.1

24. Murein D,D-endopeptidase (murein5px4p) (periplasm)
   H2O + Two disacharide linked murein units, pentapeptide crosslinked tetrapeptide (A2pm->D-ala) (middle of chain) => Two linked disacharide pentapeptide and tetrapeptide murein units (uncrosslinked, middle of chain)  (periplasm)
   Genes: WP_018181892.1

25. Murein D,D-endopeptidase (murein4px4px4p) (periplasm)
   H2O + Three disacharide linked murein units (tetrapeptide crosslinked tetrapeptide (A2pm->D-ala) & tetrapeptide corsslinked tetrapeptide (A2pm->D-ala)) (middle of chain) => Three disacharide linked murein units (tetrapeptide crosslinked tetrapeptide (A2pm->D-ala), one uncrosslinked tetrapaptide) (middle of chain)  (periplasm)
   Genes: WP_018181892.1

26. Murein lytic transglycosylase (murein4px4p4p) (periplasm)
   Three disacharide linked murein units (tetrapeptide crosslinked tetrapeptide (A2pm->D-ala), one uncrosslinked tetrapaptide) (middle of chain) => N-Acetyl-D-glucosamine(anhydrous)N-Acetylmuramyl-tetrapeptide + Two disacharide linked murein units, tetrapeptide corsslinked tetrapeptide (A2pm->D-ala) (middle of chain)  (periplasm)
   Genes: WP_018181417.1 or WP_018182035.1 or WP_018182212.1 or WP_018183659.1 or WP_018184444.1

27. Murein D,D-endopeptidase (murein4px4p) (periplasm)
   H2O + Two disacharide linked murein units, tetrapeptide corsslinked tetrapeptide (A2pm->D-ala) (middle of chain) => Two linked disacharide tetrapeptide murein units (uncrosslinked, middle of chain)  (periplasm)
   Genes: WP_018181892.1

28. Murein lytic transglycosylase (murein4p4p) (periplasm)
   Two linked disacharide tetrapeptide murein units (uncrosslinked, middle of chain) => 2 N-Acetyl-D-glucosamine(anhydrous)N-Acetylmuramyl-tetrapeptide  (periplasm)
   Genes: WP_018181417.1 or WP_018182035.1 or WP_018182212.1 or WP_018183659.1 or WP_018184444.1

29. Murein L,D-endopeptidase (murein3px3p) (periplasm)
   H2O + Two disacharide linked murein units, tripeptide crosslinked tripeptide (A2pm->A2pm) (middle of chain) => Two linked disacharide tripeptide murein units (uncrosslinked, middle of chain)  (periplasm)
   Genes: WP_018182304.1 or WP_018182652.1 or WP_018182653.1 or WP_018183382.1 or WP_083931261.1 or WP_083931267.1

30. Murein lytic transglycosylase (murein3p3p) (periplasm)
   Two linked disacharide tripeptide murein units (uncrosslinked, middle of chain) => 2 N-Acetyl-D-glucosamine(anhydrous)N-Acetylmuramyl-tripeptide  (periplasm)
   Genes: WP_018181417.1 or WP_018182035.1 or WP_018182212.1 or WP_018183659.1 or WP_018184444.1

31. Murein L,D-endopeptidase (murein5px3p) (periplasm)
   H2O + Two disacharide linked murein units, pentapeptide corsslinked tripeptide (A2pm->A2pm) (middle of chain) => Two linked disacharide pentapeptide and tripeptide murein units (uncrosslinked, middle of chain)  (periplasm)
   Genes: WP_018182304.1 or WP_018182652.1 or WP_018182653.1 or WP_018183382.1 or WP_083931261.1 or WP_083931267.1